A KEGG organism pathway
Organism: Rosa chinensis (China rose) (Eukaryotes > Plants > Eudicots > Rose family)
Projected from a reference pathway through KEGG orthologs, so not all of it need apply to this organism.

Reactions
- Plastoquinol + Oxidized plastocyanin => Plastoquinone + Reduced plastocyanin. Plastoquinol + 2 Oxidized plastocyanin + 2 H+ <=> Plastoquinone + 2 Reduced plastocyanin + 4 H+ (R03817, EC 7.1.1.6). Catalysed by cytochrome b6-f complex iron-sulfur subunit: 112183729.

Other genes on the map
- 112188393: oxygen-evolving enhancer protein 1, chloroplastic [K02716]
- 112182614: psbP-like protein 1, chloroplastic [K02717]
- 112183296: oxygen-evolving enhancer protein 2, chloroplastic [K02717]
- 112167033: photosynthetic NDH subunit of lumenal location 3, chloroplastic [K08901]
- 112196499: photosynthetic NDH subunit of lumenal location 2, chloroplastic [K08901]
- 112197524: photosynthetic NDH subunit of lumenal location 3, chloroplastic isoform X1 [K08901]
- 112201705: oxygen-evolving enhancer protein 3-2, chloroplastic [K08901]
- 112165793: photosystem II 10 kDa polypeptide, chloroplastic [K03541]
- 112173878: photosystem II 22 kDa protein, chloroplastic [K03542]
- 112170093: photosystem II reaction center W protein, chloroplastic [K02721]
- 112201107: photosystem II core complex proteins psbY, chloroplastic [K02723]
- 112188784: LOW QUALITY PROTEIN: photosystem II repair protein PSB27-H1, chloroplastic [K08902]
- 112174200: photosystem II reaction center PSB28 protein, chloroplastic [K08903]
- 112200996: photosystem I reaction center subunit II, chloroplastic [K02692]
- 112168884: photosystem I reaction center subunit IV B, chloroplastic [K02693]
- 112168089: photosystem I reaction center subunit III, chloroplastic [K02694]
- 112165518: photosystem I reaction center subunit V, chloroplastic [K08905]
- 112190599: photosystem I reaction center subunit VI, chloroplastic [K02695]
- 112166140: photosystem I reaction center subunit psaK, chloroplastic [K02698]
- 112191342: photosystem I reaction center subunit XI, chloroplastic [K02699]
- 112187319: photosystem I reaction center subunit N, chloroplastic [K02701]
- 112166100: photosystem I subunit O [K14332]
- 112173884: plastocyanin [K02638]
- 112166211: ferredoxin, root R-B1 [K02639]
- 112173006: ferredoxin, root R-B1 [K02639]
- 112175351: ferredoxin C 2, chloroplastic [K02639]
- 112178773: ferredoxin-1 [K02639]
- 112201167: ferredoxin C 1, chloroplastic [K02639]
- 112165930: ferredoxin--NADP reductase, root isozyme, chloroplastic [K02641; EC 1.18.1.2]
- 112183349: ferredoxin--NADP reductase, leaf isozyme, chloroplastic isoform X3 [K02641; EC 1.18.1.2]
- 112166383: cytochrome c6, chloroplastic isoform X1 [K08906]
- 112164845: ATP synthase gamma chain, chloroplastic [K02115]
- 112166263: ATP synthase gamma chain, chloroplastic [K02115]
- 112172541: ATP synthase subunit delta, chloroplastic [K02113]
- 112182095: ATP synthase subunit delta [K02113]
- 112172215: ATP synthase subunit b', chloroplastic [K02109]

Compounds on the reference map, across all species
H2O; ATP; NADPH; NADP+; Oxygen; ADP; Orthophosphate; Manganese; H+; Plastoquinone; Plastoquinol

Name of this pathway: Photosynthesis - Rosa chinensis (China rose)
KEGG pathway rcn00195
Class: Metabolism > Energy metabolism

Photosynthesis in green plants and specialized bacteria is the process of utilizing light energy to synthesize organic compounds from carbon dioxide and water. It consists of the light dependent part (light reaction) and the light independent part (dark reaction, carbon fixation). The light reaction takes place in thylakoid, a membrane-bound compartment inside chloroplasts and cyanobacteria. The light energy is used by photosystems I and II to generate proton motive force and reducing power (NADPH or NADH). The proton motive force is used by ATP synthase to generate ATP, essentially in the same way as the mitochondrial respiratory chain. The supplies of ATP and NAD(P)H are then used to fix carbon dioxide.

Related pathways
- Photosynthesis - antenna proteins; Carbon fixation by Calvin cycle
